One subsystem of EMBL GEMs Bartonella alsatica IBS 382, a genome-scale metabolic model of Bartonella alsatica IBS 382: 3 reactions and 1 gene.
The model file names no subsystems; reactions are grouped by the subsystem or pathway that their identifiers have in BiGG, VMH, KEGG or MetaCyc, so a group may be only a fragment of its pathway.

reaction | equation | compartment | EC | gene rule | PMID
Adenylate kinase (d form) | DAMP + DATP <=> 2 DADP | cytosol | - | WP_005865093.1 | -
Adenylate kinase | CMP + CTP <=> 2 CDP | cytosol | - | WP_005865093.1 | -
Adenylate kinase | CTP + DCMP <=> CDP + DCDP | cytosol | - | WP_005865093.1 | -

Subsystem: Nucleotides